Folate biosynthesis - Rickettsia tillamookensis
KEGG pathway rtl00790
Organism: Rickettsia tillamookensis (Prokaryotes > Bacteria > Alphaproteobacteria > Rickettsia)
Derived from the reference map by orthology, which does not show that the pathway is active here.
Class: Metabolism > Metabolism of cofactors and vitamins

## PreQ1 biosynthesis, GTP => 7-Aminomethyl-7-deazaguanine (module M00988, complete in this genome)
1) GTP => Formamidopyrimidine nucleoside triphosphate. GTP + H2O <=> Formamidopyrimidine nucleoside triphosphate (R00428, EC 3.5.4.16). Catalysed by GTP cyclohydrolase IA: folE (H6P87_00540).
2) Formamidopyrimidine nucleoside triphosphate => 2,5-Diaminopyrimidine nucleoside triphosphate. Formamidopyrimidine nucleoside triphosphate + H2O <=> 2,5-Diaminopyrimidine nucleoside triphosphate + Formate (R05046, EC 3.5.4.16). Catalysed by GTP cyclohydrolase IA: folE.
3) 2,5-Diaminopyrimidine nucleoside triphosphate <=> 2,5-Diamino-6-(5'-triphosphoryl-3',4'-trihydroxy-2'-oxopentyl)-amino-4-oxopyrimidine (R05048, EC 3.5.4.16). Catalysed by GTP cyclohydrolase IA: folE.
4) 2,5-Diamino-6-(5'-triphosphoryl-3',4'-trihydroxy-2'-oxopentyl)-amino-4-oxopyrimidine => 7,8-Dihydroneopterin 3'-triphosphate. 7,8-Dihydroneopterin 3'-triphosphate + H2O <=> 2,5-Diamino-6-(5'-triphosphoryl-3',4'-trihydroxy-2'-oxopentyl)-amino-4-oxopyrimidine (R04639, EC 3.5.4.16). Catalysed by GTP cyclohydrolase IA: folE.
5) 7,8-Dihydroneopterin 3'-triphosphate => 6-Carboxy-5,6,7,8-tetrahydropterin. 7,8-Dihydroneopterin 3'-triphosphate + H2O <=> 6-Carboxy-5,6,7,8-tetrahydropterin + Acetaldehyde + Triphosphate (R09959, EC 4.1.2.50). Catalysed by 6-pyruvoyltetrahydropterin/6-carboxytetrahydropterin synthase: H6P87_00238.
6) 6-Carboxy-5,6,7,8-tetrahydropterin => 7-Carboxy-7-carbaguanine. 6-Carboxy-5,6,7,8-tetrahydropterin <=> 7-Carboxy-7-carbaguanine + Ammonia (R10002, EC 4.3.99.3). Catalysed by 7-carboxy-7-deazaguanine synthase: queE (H6P87_00960).
7) 7-Carboxy-7-carbaguanine => 7-Cyano-7-carbaguanine. 2 ATP + Ammonia + 7-Carboxy-7-carbaguanine <=> 2 AMP + 2 Diphosphate + 7-Cyano-7-carbaguanine (R09978, EC 6.3.4.20). Catalysed by 7-cyano-7-deazaguanine synthase: queC (H6P87_01107).
8) 7-Cyano-7-carbaguanine => 7-Aminomethyl-7-carbaguanine. 7-Aminomethyl-7-carbaguanine + 2 NADP+ <=> 7-Cyano-7-carbaguanine + 2 NADPH + 2 H+ (R07605, EC 1.7.1.13). Catalysed by 7-cyano-7-deazaguanine reductase: queF (H6P87_00107).

## Tetrahydrofolate biosynthesis, GTP => THF (module M00126, partly present)
1) GTP => Formamidopyrimidine nucleoside triphosphate. Reaction R00428 (folE), as in step 1 of module M00988.
2) Formamidopyrimidine nucleoside triphosphate => 2,5-Diaminopyrimidine nucleoside triphosphate. Reaction R05046 (folE), as in step 2 of module M00988.
3) 2,5-Diaminopyrimidine nucleoside triphosphate => 2,5-Diamino-6-(5'-triphosphoryl-3',4'-trihydroxy-2'-oxopentyl)-amino-4-oxopyrimidine. Reaction R05048 (folE), as in step 3 of module M00988.
4) 2,5-Diamino-6-(5'-triphosphoryl-3',4'-trihydroxy-2'-oxopentyl)-amino-4-oxopyrimidine => 7,8-Dihydroneopterin 3'-triphosphate. Reaction R04639 (folE), as in step 4 of module M00988.
5) 7,8-Dihydroneopterin 3'-triphosphate => Dihydroneopterin phosphate. Reaction R04638. No gene is listed for this step.
6) Dihydroneopterin phosphate => 7,8-Dihydroneopterin. Reaction R04621. No gene is listed for this step.
7) 7,8-Dihydroneopterin => 6-(Hydroxymethyl)-7,8-dihydropterin. Reaction R03504. No gene is listed for this step.
8) 6-(Hydroxymethyl)-7,8-dihydropterin => 6-Hydroxymethyl-7,8-dihydropterin diphosphate. ATP + 6-(Hydroxymethyl)-7,8-dihydropterin <=> AMP + 6-Hydroxymethyl-7,8-dihydropterin diphosphate (R03503, EC 2.7.6.3). Catalysed by 2-amino-4-hydroxy-6-hydroxymethyldihydropteridine diphosphokinase / dihydropteroate synthase: H6P87_00040.
9) From the product of step 7: 6-(Hydroxymethyl)-7,8-dihydropterin => Dihydropteroate. 6-(Hydroxymethyl)-7,8-dihydropterin + 4-Aminobenzoate <=> Dihydropteroate + H2O (R03066, EC 2.5.1.15). Catalysed by 2-amino-4-hydroxy-6-hydroxymethyldihydropteridine diphosphokinase / dihydropteroate synthase: H6P87_00040.
10) From the product of step 8: 6-Hydroxymethyl-7,8-dihydropterin diphosphate => Dihydropteroate. 6-Hydroxymethyl-7,8-dihydropterin diphosphate + 4-Aminobenzoate <=> Diphosphate + Dihydropteroate (R03067, EC 2.5.1.15). Catalysed by 2-amino-4-hydroxy-6-hydroxymethyldihydropteridine diphosphokinase / dihydropteroate synthase: H6P87_00040.
11) Dihydropteroate => Dihydrofolate. ATP + Dihydropteroate + L-Glutamate <=> ADP + Orthophosphate + Dihydrofolate (R02237, EC 6.3.2.12, 6.3.2.17). Catalysed by dihydrofolate synthase / folylpolyglutamate synthase: fpgS (H6P87_00699).
12) Dihydrofolate <=> Tetrahydrofolate. Tetrahydrofolate + NAD+ <=> Dihydrofolate + NADH + H+ (R00936, EC 1.5.1.3). Catalysed by dihydrofolate reductase: dhfR (H6P87_00039). Alternatively: Tetrahydrofolate + NADP+ <=> Dihydrofolate + NADPH + H+ (R00939, EC 1.5.1.3). Catalysed by dihydrofolate reductase: dhfR.

## Further reactions
* 7,8-Dihydroneopterin 3'-triphosphate => 6-Pyruvoyltetrahydropterin. 7,8-Dihydroneopterin 3'-triphosphate <=> 6-Pyruvoyltetrahydropterin + Triphosphate (R04286, EC 4.2.3.12). Catalysed by 6-pyruvoyltetrahydropterin/6-carboxytetrahydropterin synthase: H6P87_00238.
* Dihydrofolate <=> Folate. Dihydrofolate + NAD+ <=> Folate + NADH + H+ (R02235, EC 1.5.1.3). Catalysed by dihydrofolate reductase: dhfR.
* Folate => Tetrahydrofolate. Tetrahydrofolate + 2 NAD+ <=> Folate + 2 NADH + 2 H+ (R00937, EC 1.5.1.3). Catalysed by dihydrofolate reductase: dhfR.
* Tetrahydrofolate <=> THF-L-glutamate. ATP + Tetrahydrofolate + L-Glutamate <=> ADP + Orthophosphate + THF-L-glutamate (R00942, EC 6.3.2.17). Catalysed by dihydrofolate synthase / folylpolyglutamate synthase: fpgS.
* Folate => Tetrahydrofolate. Tetrahydrofolate + 2 NADP+ <=> Folate + 2 NADPH + 2 H+ (R00940, EC 1.5.1.3). Catalysed by dihydrofolate reductase: dhfR.
* Dihydrofolate <=> Folate. Dihydrofolate + NADP+ <=> Folate + NADPH + H+ (R02236, EC 1.5.1.3). Catalysed by dihydrofolate reductase: dhfR.
* 4a-Hydroxytetrahydrobiopterin => Dihydrobiopterin. 4a-Hydroxytetrahydrobiopterin <=> Dihydrobiopterin + H2O (R04734, EC 4.2.1.96). Catalysed by 4a-hydroxytetrahydrobiopterin dehydratase: H6P87_00320.
* 7,8-Dihydrobiopterin => Tetrahydrobiopterin. Tetrahydrobiopterin + NADP+ <=> 7,8-Dihydrobiopterin + NADPH + H+ (R11765, EC 1.5.1.3). Catalysed by dihydrofolate reductase: dhfR.
* THF-polyglutamate <=> THF-polyglutamate. ATP + THF-polyglutamate(n) + L-Glutamate <=> ADP + Orthophosphate + THF-polyglutamate(n+1) (R04241, EC 6.3.2.17). Catalysed by dihydrofolate synthase / folylpolyglutamate synthase: fpgS.

## Modules complete in this genome
* PreQ1 biosynthesis, GTP => 7-Aminomethyl-7-deazaguanine (M00988)
